Organism: Mus musculus
Source: Rat Genome Database disease ontology annotations
Evidence codes: ISO sequence orthology

Genes annotated directly (4):
- mt-Nd6 (NADH dehydrogenase 6, mitochondrial): ISO from ClinVar
- Kit (Kit proto-oncogene receptor tyrosine kinase): ISO PMID:15780567
- Krt7 (keratin 7): ISO from CTD PMID:16927643
- Pvalb (parvalbumin): ISO from CTD PMID:16927643

Further genes annotated to more specific terms (1):
Flcn

Disease: oxyphilic adenoma
A usually benign glandular tumor composed of oxyphil cells, large cells with small irregular nuclei and dense acidophilic granules due to the presence of abundant MITOCHONDRIA. Oxyphil cells, also known as oncocytes, are found in oncocytomas of the kidney, salivary glands, and endocrine glands. In the thyroid gland, oxyphil cells are known as Hurthle cells and Askanazy cells.
Identifier: DOID:5389
Synonyms: follicular adenoma, oxyphilic cell; Huerthle cell tumor; Hurthle Cell Tumor; oncocytoma
Parent terms: is a endocrine organ benign neoplasm; is a adenoma
Child terms with annotated genes: renal oncocytoma (1)
